Carbohydrate-active enzymes of one genome, by CAZy family (locus or protein name [GenBank protein]).
Glycoside Hydrolases (GH) in 19 proteins; GlycosylTransferases (GT) in 24 proteins; Carbohydrate Esterases (CE) in 5 proteins; Carbohydrate-Binding Modules (CBM) in 3 proteins

GH3 (1): CULC809_02018 [AEG82545.1]
GH13 (3): CULC809_00904 (GlgE) [AEG81440.1]; CULC809_00066 [AEG80607.1]; CULC809_00098 [AEG80639.1]
GH15 (1): CULC809_02110 [AEG82634.1]
GH18 (1): CULC809_01974 (CpP) [AEG82501.1]
GH25 (1): CULC809_00099 [AEG80640.1]
GH32 (1): CULC809_00832 [AEG81368.1]
GH33 (1): CULC809_00434 (NanH) [AEG80974.1]
GH76 (1): CULC809_01942 [AEG82469.1]
GH77 (1): CULC809_01617 (MalQ) [AEG82149.1]
GH183 (1): CULC809_00241 [AEG80781.1]
GHnc (4): CULC809_00755 [AEG81291.1]; CULC809_00723 (RpfB) [AEG81259.1]; CULC809_00638 [AEG81174.1]; CULC809_00658 [AEG81194.1]
GT2 (4): CULC809_00156 [AEG80696.1]; CULC809_02044 (GlfT) [AEG82571.1]; CULC809_00554 (WbbL) [AEG81094.1]; CULC809_01075 (Ppm1) [AEG81608.1]
GT4 (6): CULC809_00345 (PimB) [AEG80885.1]; CULC809_01520 (PiM) [AEG82052.1]; CULC809_01280 (PimA) [AEG81812.1]; CULC809_00834 [AEG81370.1]; CULC809_00300 (MshA) [AEG80840.1]; CULC809_02023 [AEG82550.1]
GT20 (1): CULC809_01825 (OtsA) [AEG82352.1]
GT28 (1): CULC809_01496 (MurG) [AEG82028.1]
GT35 (1): CULC809_01450 (GlgP) [AEG81982.1]
GT39 (1): CULC809_00717 [AEG81253.1]
GT51 (2): CULC809_00245 [AEG80785.1]; CULC809_02117 (PbpC) [AEG82641.1]
GT53 (1): CULC809_00148 (EmbB) [AEG80688.1]
GT81 (1): CULC809_00828 [AEG81364.1]
GT85 (1): CULC809_00149 (AftA) [AEG80689.1]
GT87 (2): CULC809_01895 [AEG82422.1]; CULC809_02081 [AEG82608.1]
GT89 (1): CULC809_02041 [AEG82568.1]
GT119 (2): CULC809_01497 (FtsW) [AEG82029.1]; CULC809_00049 (RodA) [AEG80590.1]
CE1 (2): CULC809_02040 (CmtB) [AEG82567.1]; CULC809_02038 (CmtC) [AEG82565.1]
CE9 (1): CULC809_02141 (NagA) [AEG82665.1]
CE14 (2): CULC809_00815 [AEG81351.1]; CULC809_00767 (McA) [AEG81303.1]
CBM48+GH13 (3): CULC809_00746 [AEG81282.1]; CULC809_00903 (GlgB) [AEG81439.1]; CULC809_01470 [AEG82002.1]

This is Corynebacterium ulcerans 809.